Nucleotide metabolism > purines > ribonucleotide (RN) anabolism > N-succinyl 5-aminoimidazole-4-carboxamide RN synthase
Helianthus annuus, MapMan bin assignment (PLAZA 5.0)

Identifier: 6.1.1.7
Parent bin: Nucleotide metabolism > purines > ribonucleotide (RN) anabolism

Genes assigned to this bin (1):
- HanXRQChr02g0040341
